A KEGG organism pathway
Organism: Paenibacillus xylanexedens (Prokaryotes > Bacteria > Bacilli > Paenibacillus)
Derived from the reference map by orthology, which does not show that the pathway is active here.

Reaction sequence 1:
1) D-Glucose 1-phosphate => dTDP-glucose. dTTP + D-Glucose 1-phosphate <=> Diphosphate + dTDP-glucose (R02328, EC 2.7.7.24). Catalysed by glucose-1-phosphate thymidylyltransferase: BS614_27985.
2) dTDP-glucose => dTDP-4-oxo-6-deoxy-D-glucose. dTDP-glucose <=> dTDP-4-oxo-6-deoxy-D-glucose + H2O (R06513, EC 4.2.1.46). Catalysed by dTDP-glucose 4,6-dehydratase: BS614_07640, BS614_30505.
3) dTDP-4-oxo-6-deoxy-D-glucose <=> dTDP-4-dehydro-beta-L-rhamnose (R06514, EC 5.1.3.13). Catalysed by dTDP-4-dehydrorhamnose 3,5-epimerase: BS614_30510.
4) dTDP-4-dehydro-beta-L-rhamnose => dTDP-L-rhamnose. dTDP-L-rhamnose + NADP+ <=> dTDP-4-dehydro-beta-L-rhamnose + NADPH + H+ (R02777, EC 1.1.1.133). Catalysed by dTDP-4-dehydrorhamnose reductase: BS614_27810, BS614_30500.

Further reactions:
UDP-glucose => UDP-glucuronate. UDP-glucose + H2O + 2 NAD+ <=> UDP-glucuronate + 2 NADH + 2 H+ (R00286, EC 1.1.1.22). Catalysed by UDPglucose 6-dehydrogenase: BS614_10360.
UDP-N-acetyl-alpha-D-glucosamine => UDP-N-acetyl-2-amino-2-deoxy-D-glucuronate. UDP-N-acetyl-alpha-D-glucosamine + 2 NAD+ + H2O <=> UDP-N-acetyl-2-amino-2-deoxy-D-glucuronate + 2 NADH + 2 H+ (R00421, EC 1.1.1.136). Catalysed by UDP-N-acetyl-D-glucosamine dehydrogenase: BS614_11485, BS614_23545.
UDP-N-acetyl-alpha-D-glucosamine <=> UDP-N-acetyl-D-mannosamine (R00420, EC 5.1.3.14). Catalysed by UDP-N-acetylglucosamine 2-epimerase (non-hydrolysing): BS614_00245, BS614_27820.
D-Mannose 1-phosphate <=> GDP-mannose. GTP + D-Mannose 1-phosphate <=> Diphosphate + GDP-mannose (R00885, EC 2.7.7.13). Catalysed by mannose-1-phosphate guanylyltransferase: BS614_10355, BS614_18115.
D-Glucose 1-phosphate <=> UDP-glucose. UTP + D-Glucose 1-phosphate <=> Diphosphate + UDP-glucose (R00289, EC 2.7.7.9). Catalysed by UTP--glucose-1-phosphate uridylyltransferase: BS614_10300, BS614_17430, BS614_30515.
N-Acetyl-alpha-D-glucosamine 1-phosphate => UDP-N-acetyl-alpha-D-glucosamine. UTP + N-Acetyl-alpha-D-glucosamine 1-phosphate <=> Diphosphate + UDP-N-acetyl-alpha-D-glucosamine (R00416, EC 2.7.7.23). Catalysed by bifunctional UDP-N-acetylglucosamine pyrophosphorylase / glucosamine-1-phosphate N-acetyltransferase: BS614_03220.

This pathway is O-Antigen nucleotide sugar biosynthesis - Paenibacillus xylanexedens.
KEGG pathway pxl00541
Class: Metabolism > Glycan biosynthesis and metabolism

Modules complete in this genome:
dTDP-L-Rha biosynthesis, Glc-1P => dTDP-L-Rha (M00793)
